A KEGG organism pathway
Organism: Anopheles darlingi (American malaria mosquito) (Eukaryotes > Animals > Insects > Diptera)
Projected from a reference pathway through KEGG orthologs, so not all of it need apply to this organism.
Only part of this genome's gene assignments is listed here.

## Genes
- Prosalpha6 (125952027): 20S proteasome subunit alpha 6 [K02725; EC 3.4.25.1]
- Prosalpha2 (125950906): 20S proteasome subunit alpha 2 [K02726; EC 3.4.25.1]
- Prosalpha7 (125948389): 20S proteasome subunit alpha 7 [K02727; EC 3.4.25.1]
- Prosalpha3 (125958397): 20S proteasome subunit alpha 3 [K02728; EC 3.4.25.1]
- Prosalpha5 (125947846): 20S proteasome subunit alpha 5 [K02729; EC 3.4.25.1]
- 125949172: 20S proteasome subunit alpha 1 [K02730; EC 3.4.25.1]
- Prosalpha4 (125950569): 20S proteasome subunit alpha 4 [K02731; EC 3.4.25.1]
- Prosbeta6 (125956473): 20S proteasome subunit beta 6 [K02732; EC 3.4.25.1]
- Prosbeta4 (125960113): 20S proteasome subunit beta 4 [K02734; EC 3.4.25.1]
- Prosbeta3 (125949060): 20S proteasome subunit beta 3 [K02735; EC 3.4.25.1]
- Prosbeta7 (125953350): 20S proteasome subunit beta 7 [K02736; EC 3.4.25.1]
- Prosbeta5 (125957001): 20S proteasome subunit beta 5 [K02737; EC 3.4.25.1]
- Prosbeta1 (125959052): 20S proteasome subunit beta 1 [K02738; EC 3.4.25.1]
- Prosbeta2 (125957159): 20S proteasome subunit beta 2 [K02739; EC 3.4.25.1]
- Rpn1 (125949958): 26S proteasome regulatory subunit N1 [K03028]
- Rpn10 (125955342): 26S proteasome regulatory subunit N10 [K03029]
- Rpn11 (125952384): 26S proteasome regulatory subunit N11 [K03030]
- Rpn12 (125949769): 26S proteasome regulatory subunit N12 [K03031]
- Rpn2 (125947905): 26S proteasome regulatory subunit N2 [K03032]
- Rpn3 (125959114): 26S proteasome regulatory subunit N3 [K03033]
- Rpn5 (125958159): 26S proteasome regulatory subunit N5 [K03035]
- Rpn6 (125951002): 26S proteasome regulatory subunit N6 [K03036]
- Rpn7 (125949534): 26S proteasome regulatory subunit N7 [K03037]
- Rpn8 (125956634): 26S proteasome regulatory subunit N8 [K03038]
- Rpn9 (125951844): 26S proteasome regulatory subunit N9 [K03039]
- Rpt1 (125954916): 26S proteasome regulatory subunit T1 [K03061]
- Rpt4 (125952818): 26S proteasome regulatory subunit T4 [K03064]
- Rpt5 (125953308): 26S proteasome regulatory subunit 6A-B [K03065]
- Rpn13 (125956511): 26S proteasome regulatory subunit N13 [K06691]
- REG (125956005): proteasome activator subunit 3 (PA28 gamma) [K06698]
- 125948300: proteasome activator subunit 4 [K06699]
- PI31 (125954954): proteasome inhibitor subunit 1 (PI31) [K06700]
- Sem1 (125948317): 26 proteasome complex subunit DSS1 [K10881]
- Pomp (125960122): proteasome maturation protein [K11599]

This pathway is Proteasome - Anopheles darlingi (American malaria mosquito).
KEGG pathway adar03050
Class: Genetic Information Processing > Folding, sorting and degradation
